MapMan bin: Protein homeostasis > ubiquitin-proteasome system > N-degron pathways > Pro/N-degron pathway > GID ubiquitination complex > component RanBPM/GID1
Species: Gossypium hirsutum
Database: MapMan bin assignment (PLAZA 5.0)
Identifier: 19.2.1.3.1.1
Parent bin: Protein homeostasis > ubiquitin-proteasome system > N-degron pathways > Pro/N-degron pathway > GID ubiquitination complex

Genes assigned to this bin (4):
Gohir.D05G252500, Gohir.D09G112300, Gohir.A09G115500, Gohir.A05G251300
